Sulfur relay system - Corynebacterium deserti
KEGG pathway cdx04122
Organism: Corynebacterium deserti (Prokaryotes > Bacteria > Actinomycetota > Corynebacterium)
Derived from the reference map by orthology, which does not show that the pathway is active here.
Class: Genetic Information Processing > Folding, sorting and degradation

Interactions and regulation (reference wiring, genes placed by orthology):
  iscS/CDES_05985 [iscS] activates thtR/CDES_06910 [TST]/CDES_12470 [TST].
  CDES_01215 [moaD] binds CDES_01180 [moeZR]/CDES_09190 [moeZR].
  CDES_01215 [moaD] activates CDES_01185 [MOCS2B].
  iscS/CDES_05985 [iscS] activates CDES_01180 [moeZR]/CDES_09190 [moeZR].

Genes:
  iscS (CDES_05150): Cysteine desulfurase [K04487; EC 2.8.1.7]
  CDES_05985: hypothetical protein [K04487; EC 2.8.1.7]
  thtR (CDES_03550): Thiosulfate sulfurtransferase [K01011; EC 2.8.1.1, 2.8.1.2]
  CDES_06910: hypothetical protein [K01011; EC 2.8.1.1, 2.8.1.2]
  CDES_12470: hypothetical protein [K01011; EC 2.8.1.1, 2.8.1.2]
  mnmA (CDES_06010): tRNA-specific 2-thiouridylase MnmA [K00566; EC 2.8.1.13]
  CDES_01185: molybdopterin converting factor, large subunit [K03635; EC 2.8.1.12]
  moaA (CDES_05830): Cyclic pyranopterin monophosphate synthase [K03639; EC 4.1.99.22]
  CDES_01215: hypothetical protein [K03636]
  CDES_01180: molybdopterin biosynthesis protein MoeB [K21147; EC 2.7.7.80, 2.7.7.-, 2.8.1.11, 2.8.1.-]
  CDES_09190: thiamine biosynthesis protein ThiF [K21147; EC 2.7.7.80, 2.7.7.-, 2.8.1.11, 2.8.1.-]
  moaC (CDES_01195): Cyclic pyranopterin monophosphate synthase accessory protein [K03637; EC 4.6.1.17]
  CDES_09180: hypothetical protein [K03154]
